D-mannitol and D-mannose degradation in Carica papaya

Organism: Carica papaya. PlantSEED functional roles with their genes and reactions; genes were assigned by protein similarity to curated Arabidopsis enzymes.

Hexokinase (EC 2.7.1.1)
  genes: evm.model.supercontig_84.20, evm.model.supercontig_25.19, evm.model.supercontig_78.23
  ATP + beta-D-Glucose <=> ADP + H+ + beta-D-Glucose 6-phosphate
  ATP + MANNOSE <=> ADP + H+ + D-mannose-6-phosphate
  ATP + alpha-D-Galactose <=> ADP + H+ + D-Galactose 1-phosphate
  ATP + alpha-D-Glucose <=> ADP + H+ + alpha-D-Glucose 6-phosphate
  ATP + beta-D-Fructose <=> ADP + H+ + beta-D-Fructose 6-phosphate
Mannose-6-phosphate isomerase (EC 5.3.1.8)
  genes: evm.model.supercontig_282.4
  D-mannose-6-phosphate <=> beta-D-Fructose 6-phosphate

Class: Carbohydrates

MetaCyc pathways covered: D-mannose degradation; mannitol degradation II